Organism: Candidatus Sulfurimonas marisnigri. Proteins placed by automatic annotation (unreviewed entries).

Sub-pathway: (S)-dihydroorotate from bicarbonate
Step 1 of 3: carbamoyl-phosphate synthase (glutamine-hydrolyzing) (EC 6.3.5.5); glutaminase (EC 3.5.1.2). Genes: carA (HUE87_11605, A0A7S7LZW6)
  hydrogencarbonate + L-glutamine + 2 ATP + H2O = carbamoyl phosphate + L-glutamate + 2 ADP + phosphate + 2 H(+) [RHEA:18633]
  L-glutamine + H2O = L-glutamate + NH4(+) [RHEA:15889]
Step 1 of 3: carbamoyl-phosphate synthase (glutamine-hydrolyzing) (EC 6.3.5.5); carbamoyl-phosphate synthase (ammonia) (EC 6.3.4.16). Genes: carB (HUE87_09160, A0A7S7LZ03)
  hydrogencarbonate + L-glutamine + 2 ATP + H2O = carbamoyl phosphate + L-glutamate + 2 ADP + phosphate + 2 H(+) [RHEA:18633]
  hydrogencarbonate + NH4(+) + 2 ATP = carbamoyl phosphate + 2 ADP + phosphate + 2 H(+) [RHEA:18029]
Step 2 of 3: aspartate carbamoyltransferase (EC 2.1.3.2). Genes: pyrB (HUE87_02140, A0A7S7RQY5)
  carbamoyl phosphate + L-aspartate = N-carbamoyl-L-aspartate + phosphate + H(+) [RHEA:20013]
Step 3 of 3: dihydroorotase (EC 3.5.2.3). Genes: pyrC (HUE87_03320, A0A7S7M1M8)
  (S)-dihydroorotate + H2O = N-carbamoyl-L-aspartate + H(+) [RHEA:24296]

Sub-pathway: orotate from (S)-dihydroorotate (quinone route)
Step 1 of 1: dihydroorotate dehydrogenase (quinone) (EC 1.3.5.2). Genes: HUE87_07440 (A0A7S7LYP7)
  (S)-dihydroorotate + a quinone = orotate + a quinol [RHEA:30187]

Sub-pathway: UMP from orotate
Step 1 of 2: orotate phosphoribosyltransferase (EC 2.4.2.10). Genes: pyrE (HUE87_12380, A0A7S7M036)
  orotidine 5'-phosphate + diphosphate = orotate + 5-phospho-alpha-D-ribose 1-diphosphate [RHEA:10380]
Step 2 of 2: orotidine-5'-phosphate decarboxylase (EC 4.1.1.23). Genes: pyrF (HUE87_09065, A0A7S7LYZ3)
  orotidine 5'-phosphate + H(+) = UMP + CO2 [RHEA:11596]

Pathway: UMP biosynthesis via de novo pathway (pyrimidine metabolism) in Candidatus Sulfurimonas marisnigri.
